# C5-Branched dibasic acid metabolism - Proteiniclasticum sp. QWL-01
KEGG pathway proq00660
Organism: Proteiniclasticum sp. QWL-01 (Prokaryotes > Bacteria > Clostridia > Proteiniclasticum)
Derived from the reference map by orthology, which does not show that the pathway is active here.
Only part of this genome's gene assignments is listed here.
Class: Metabolism > Carbohydrate metabolism

Reactions
* (R)-2-Methylmalate <=> 2-Methylmaleate. (R)-2-Methylmalate <=> 2-Methylmaleate + H2O (R03896, EC 4.2.1.35). Catalysed by 3-isopropylmalate/(R)-2-methylmalate dehydratase large subunit: leuC (P6M73_00975).
* 2-Methylmaleate <=> D-erythro-3-Methylmalate. 2-Methylmaleate + H2O <=> D-erythro-3-Methylmalate (R03898, EC 4.2.1.35). Catalysed by 3-isopropylmalate/(R)-2-methylmalate dehydratase large subunit: leuC.
* D-erythro-3-Methylmalate <=> 2-Oxobutanoate. 2-Oxobutanoate + CO2 + NADH + H+ <=> D-erythro-3-Methylmalate + NAD+ (R00994, EC 1.1.1.85). Catalysed by 3-isopropylmalate dehydrogenase: leuB (P6M73_00965).
* Pyruvate => (S)-2-Acetolactate. (S)-2-Acetolactate + CO2 <=> 2 Pyruvate (R00226, EC 2.2.1.6). Catalysed by acetolactate synthase I/II/III large subunit: ilvB (P6M73_07430).
* L-threo-3-Methylaspartate <=> L-Glutamate (R00262, EC 5.4.99.1). Catalysed by methylaspartate mutase sigma subunit: glmS (P6M73_02445); methylaspartate mutase epsilon subunit: P6M73_02455.
* L-threo-3-Methylaspartate => Mesaconate. L-threo-3-Methylaspartate <=> Mesaconate + Ammonia (R03696, EC 4.3.1.2). Catalysed by methylaspartate ammonia-lyase: P6M73_02460.
